phosphatidate biosynthesis (yeast) in Cladosiphon okamuranus
Subsystem of cokagem C.okamuranus carotenoid curated, a genome-scale metabolic model of Cladosiphon okamuranus. It holds 4 reactions and 15 genes.

- glycerone phosphate + H+ + NADH -> sn-glycerol 3-phosphate + NAD+ in the cytosol. glycerol-3-phosphate dehydrogenase [NAD+], encoded by (g5097.t1) or (g4132.t1).
- sn-glycerol 3-phosphate + oleoyl-CoA -> 1-oleyl-2-lyso-phosphatidate + CoA in the cytosol. glycerol-3-phosphate O-acyltransferase, encoded by (g7059.t1) or (g7545.t1) or (g12649.t1).
- oleoyl-CoA + 1-oleyl-2-lyso-phosphatidate -> dioleoyl phosphatidate + CoA in the cytosol. acyl-CoA:lyso-phosphatidate acyltransferase, encoded by (g11014.t1) or (g3947.t1) or (g8311.t1) or (g9242.t1) or (g9180.t1) or (g8946.t1) or (g17224.t1) or (g16585.t1) or (g3953.t2) or (g3953.t1).
- glycerone phosphate + oleoyl-CoA -> CoA + 1-oleoyl-2-lyso-glycerone phosphate in the cytosol. dihydroxyacetone phosphate acyltransferase, encoded by (g12649.t1) or (g7545.t1).

Genes: g5097.t1, g4132.t1, g11014.t1, g3947.t1, g8311.t1, g9242.t1, g9180.t1, g8946.t1, g17224.t1, g16585.t1, g3953.t2, g3953.t1, g12649.t1, g7545.t1, g7059.t1